# Cadherin signaling - Onychostoma macrolepis
KEGG pathway omc04519
Organism: Onychostoma macrolepis (Eukaryotes > Animals > Fishes > Cypriniformes)
Genes are placed on KEGG's reference pathway by orthology. The organism may not use every step.

Interactions and regulation (reference wiring, genes placed by orthology)
* The complex of wasf1 + abi2b/abi2a + brk1 + nckap1/nckap1l + cyfip1/cyfip2 activates arpc5b group (arpc5b, arpc5a, arpc5lb, arpc4, arpc4l, arpc3, arpc1a, arpc1b, actr3b, actr3, actr2a, actr2b, arpc2, zgc:86896, zgc:101810).
* arpc5b group activates actb2/actb1.
* wnt4b group (wnt4b, wnt4, wnt1, wnt2, wnt2ba, wnt2bb, wnt3, wnt3a, wnt5a, wnt6a, wnt6b, wnt7ab, wnt7bb, wnt7ba, wnt7aa, wnt8b, wnt8a, wnt10b, wnt10a, wnt11f2, wnt11, wnt9b, wnt9a, 131553298 [WNT8]) activates the complex of lrp5/lrp6 + fzd9b group (fzd9b, fzd9a, fzd10, fzd2, fzd8b, fzd8a, fzd5, fzd3b, fzd3a, fzd1, fzd7b, fzd7a, fzd4, fzd6).
* The complex of lrp5/lrp6 + fzd9b group activates dvl3a group (dvl3a, dvl1a, dvl2, dvl1b, 131524350 [DVL]).
* dvl3a group inhibits the complex of gsk3ba/gsk3bb + axin1/axin2 + apc/apc2.
* cdh2 group (cdh2, cdh4, cdh5, cdh7a, cdh10a, cdh11, cdh12b, cdh12a, cdh13, cdh15, cdh16, cdh17, cdh26.1, cdh23, 131552566 [CDH2], 131551370 [CDH10], 131551374 [CDH18], 131542803 [CDH22], 131544940 [CDH1], 131544941 [CDH1]) dissociates from ctnnd1/ctnnd2b/ctnnd2a and ctnnb1/131525681 [CTNNB1].
* ctnnd1/ctnnd2b/ctnnd2a activates vav2 group (vav2, vav3b, vav3a, 131536490 [VAV]).
* ctnnd1/ctnnd2b/ctnnd2a inhibits rhoac group (rhoac, rhoca, rhocb, rhoab, rhoaa, 131530114 [RHOA]).
* vav2 group activates cdc42l/cdc42l2/cdc42 and rac1b group (rac1b, rac1a, rac2, rac3a, rac3b, 131520971 [RAC1]).
* rhoac group activates rock1/rock2b/rock2a.
* rock1/rock2b/rock2a indirectly activates chuk/ikbkb/ikbkg.
* chuk/ikbkb/ikbkg activates nfkbiab/nfkbiaa by phosphorylation.
* nfkbiab/nfkbiaa dissociates from the complex of nfkb1 + rela.
* ctnnb1/131525681 [CTNNB1] indirectly activates ctnnb1/131525681 [CTNNB1].
* ctnnb1/131525681 [CTNNB1] dissociates from ctnna2/ctnna1.
* ctnnb1/131525681 [CTNNB1] activates the complex of lef1 group (lef1, tcf7, tcf7l2, tcf7l1b, tcf7l1a) + crebbpa group (crebbpa, ep300b, ep300a, 131535882 [EP300], 131545307 [EP300]).
* ctnna2/ctnna1 inhibits chuk/ikbkb/ikbkg.
* gsk3ba/gsk3bb inhibits ctnnb1/131525681 [CTNNB1] by phosphorylation.
* 131548764 [PCDHA]/131553663 [PCDHA] inhibits ptk2ba/ptk2bb and ptk2ab/ptk2aa.
* ptk2ba/ptk2bb inhibits rac1b group.
* ptk2ba/ptk2bb inhibits gsk3ba/gsk3bb by phosphorylation.
* rac1b group activates wasf1.
* axin1/axin2 activates the complex of gsk3ba/gsk3bb + apc/apc2 + csnk1a1.
* ppp1r1b inhibits ppp1cb group (ppp1cb, ppp1caa, ppp1cc, ppp1cab, 131543468 [PPP1C]).
* cdh2 group binds ctnnb1/131525681 [CTNNB1], jupb/jupa and ctnnd1/ctnnd2b/ctnnd2a.
* cdh2 group activates egfra/erbb2/131533491 [EGFR], fgfr1a/fgfr1b, met, flt4/kdr, igf1ra/igf1rb and pdgfra/pdgfrb.
* ctnnd1/ctnnd2b/ctnnd2a activates arhgap35a/arhgap35b.
* arhgap35a/arhgap35b inhibits rhoac group.
* jupb/jupa binds ctnna2/ctnna1.
* ctnna2/ctnna1 binds limd1a/wtip/ajuba, actb2/actb1 and fmn1 group (fmn1, afdna, lima1a, lima1b, tjp1b, tjp1a, vclb, vcla, actn1, actn4, 131523431 [FMN1]).
* ctnna2/ctnna1 activates the complex of wwc1 + nf2b/nf2a.
* limd1a/wtip/ajuba indirectly activates the complex of tead3a group (tead3a, tead1a, tead3b, tead1b, 131534201 [TEAD]) + yap1/wwtr1.
* limd1a/wtip/ajuba inhibits the complex of lats1/lats2 + mob1bb/mob1a/mob1ba.
* The complex of lats1/lats2 + mob1bb/mob1a/mob1ba inhibits the complex of tead3a group + yap1/wwtr1 by phosphorylation.
* fmn1 group binds actb2/actb1.
* ctnnb1/131525681 [CTNNB1] binds ctnna2/ctnna1.
* wwc1 activates the complex of lats1/lats2 + mob1bb/mob1a/mob1ba.
* nf2b/nf2a activates the complex of sav1 + stk3.
* The complex of sav1 + stk3 activates lats1/lats2 by phosphorylation.
* pcdh7a group (pcdh7a, pcdh7b, pcdh1a, pcdh20, pcdh1b, pcdh11, pcdh20l, 131542233 [PCDHD1]) inhibits ppp1cb group and ctnnb1/131525681 [CTNNB1].
* pcdh10a group (pcdh10a, pcdh8.2, pcdh8.1, pcdh17, pcdh18a, pcdh18b, pcdh19, pcdh10b, pcdh12, 131545170 [PCDH12_17_18], 131547775 [PCDH12_17_18], si:ch73-233f7.1) indirectly activates the complex of gsk3ba/gsk3bb + apc/apc2 + csnk1a1.
* pcdh10a group activates taok1b group (taok1b, taok2a, taok3b, taok3a, taok2b, taok1a).
* pcdh10a group binds cdh2/cdh11/131552566 [CDH2].
* mapk12a group (mapk12a, mapk12b, mapk11, mapk13, mapk14a, mapk14b, zgc:171775) activates the complex of cdh2/131552566 [CDH2] + pcdh10a group + taok1b group.
* egfra/erbb2/131533491 [EGFR] indirectly activates rras group (rras, rras2, mrasb, mrasa, hrasa, hrasb, kras, nras, zgc:55558).
* rras group activates raf1a/raf1b.
* raf1a/raf1b activates map2k1/map2k2a/map2k2b by phosphorylation.
* map2k1/map2k2a/map2k2b activates mapk3/mapk1 by phosphorylation.
* pcdh10a group binds cdh2/131552566 [CDH2] and the complex of wasf1 + abi2b/abi2a + brk1 + nckap1/nckap1l + cyfip1/cyfip2.
* The complex of wasf1 + abi2b/abi2a + brk1 + nckap1/nckap1l + cyfip1/cyfip2 activates arpc5b group.
* actb2/actb1 indirectly activates cdh2/131552566 [CDH2] and gabrr2a group (gabrr2a, gabrr2b, gabrr1, gabrr3a, gabra1, gabra6b, gabra3, gabra5, gabra2a, gabra6a, gabra4, gabrb3, gabrb1, gabrb2a, gabrd, gabrg2, gabrg1, gabrz, gabrzb, gabrp, gabrb4, 131523194 [GABRR], 131533158 [GABRR], 131553528 [GABRA], 131529262 [GABRB], 131543086 [GABRG]).
* pcdh10a group binds gabrr2a group.
* erbin inhibits shoc2.
* shoc2 activates rras group.
* pkp1a/pkp1b inhibits the complex of ywhabl group (ywhabl, ywhaqb, ywhaz, ywhaqa, ywhaba, ywhabb, ywhae2, ywhae1, ywhag2, ywhag1, ywhah) + yap1/wwtr1.
* pkp2 indirectly activates yap1/wwtr1.
* pcdh15b/pcdh15a binds cdh23.
* cdh23 binds ush1c/ush1ga/ush1gb.
* ush1c/ush1ga/ush1gb binds myo1eb group (myo1eb, myo1g, myo1ca, myo1hb, myo1ha, myo1ea, myo1f, myo1b, myo1d, myo1cb, myo7aa, myo7ab).
* cdh23 binds pcdh15b/pcdh15a.
* pcdh15b/pcdh15a binds the complex of lhfpl3 group (lhfpl3, lhfpl2b, lhfpl4a, lhfpl4b, lhfpl5b, lhfpl6, lhfpl5a, 131554400 [LHFPL]) + tmie + tmc4 group (tmc4, tmc6b, 131536674 [TMC], 131541704 [TMC], 131545001 [TMC]) + cib2.
* wnt4b group activates the complex of lrp5/lrp6 + fzd9b group.
* The complex of lrp5/lrp6 + fzd9b group indirectly activates ctnnb1/131525681 [CTNNB1].
* ctnnb1/131525681 [CTNNB1] activates the complex of lef1 group + crebbpa group.
* The complex of dsg2l/131527705 [DSG2] + dsc2l binds the complex of pkp3a group (pkp3a, pkp3b, pkp1a, pkp1b, pkp2) + dspa/dspb + jupb/jupa.
* The complex of dsg2l/131527705 [DSG2] + dsc2l indirectly activates scn3b group (scn3b, scn1ba, scn1bb, scn2b, scn4ba, scn4bb, scn12aa, scn5lab, si:ch211-225p5.8).
* The complex of pkp3a group + dspa/dspb + jupb/jupa binds krt18a.1 group (krt18a.1, krt18a.2, krt1-c5, krt18b, krt15, krt98, krt95, krt99, krt8, krt5, krt4, ngs, desmb, desma, viml, vimr1, vim, 131525333 [KRT1], 131525334 [KRT1], 131525336 [KRT1], krt1-19d, krt1-19e, 131530323 [KRT1], si:ch211-243g18.2, 131549232 [KRT1], 131549276 [KRT1], 131549497 [KRT1], 131549696 [KRT1], 131549786 [KRT1], 131549834 [KRT1], si:dkey-222f2.1, zgc:158846).
* jupb/jupa inhibits ctnnb1/131525681 [CTNNB1].
* dchs1a/dchs2/dchs1b binds fat4/131554036 [FAT4].
* fat4/131554036 [FAT4] binds amotl2b/amotl2a, the complex of si:dkey-92j12.5/131543702 [MPDZ] + pals1a and rerea/rereb.
* celsr3 group (celsr3, celsr2, celsr1b, celsr1a) binds the complex of celsr3 group + vangl2/vangl1/131550413 [VANGL].
* fat3a group (fat3a, fat1a, fat2, fat1b, 131547898 [FAT1_3]) binds rerea/rereb, abi2b group (abi2b, abi2a, nckap1, nckap1l, cyfip1, cyfip2, brk1, wasf1) and evla group (evla, evlb, enah, vaspb, vaspa).
* vangl2/vangl1/131550413 [VANGL] activates prickle1a group (prickle1a, prickle1b, prickle3, prickle2a, prickle2b).
* wnt5a/wnt11f2/wnt11 activates the complex of celsr3 group + fzd9b group.
* The complex of celsr3 group + fzd9b group activates the complex of dvl3a group + ankrd6a/ankrd6b.
* The complex of dvl3a group + ankrd6a/ankrd6b activates daam2/daam1a/daam1b.
* The complex of dvl3a group + ankrd6a/ankrd6b indirectly activates rac1b group.
* daam2/daam1a/daam1b dissociates from rhoac group.
* rhoac group indirectly activates mapk9 group (mapk9, mapk10, mapk8b, mapk8a).
* rac1b group indirectly activates mapk9 group.

Genes
* wnt2 (131524582): protein Wnt-2 isoform X1 [K00182]
* wnt2ba (131542340): wingless-type MMTV integration site family, member 2Ba isoform X1 [K00182]
* wnt2bb (131546291): wingless-type MMTV integration site family, member 2Bb isoform X1 [K00182]
* wnt3 (131551046): proto-oncogene Wnt-3 [K00312]
* wnt3a (131551173): protein Wnt-3a [K00312]
* wnt4b (131521461): wingless-type MMTV integration site family, member 4b [K00408]
* wnt4 (131549733): protein Wnt-4a [K00408]
* wnt5a (131546292): protein Wnt-5a [K00444]
* wnt6a (131542488): protein Wnt-6 [K00445]
* wnt6b (131546949): protein Wnt-6 isoform X1 [K00445]
* wnt7ab (131532036): protein Wnt-7a isoform X1 [K00572]
* wnt7bb (131534539): protein Wnt-7b isoform X1 [K00572]
* wnt7ba (131539121): protein Wnt-7b [K00572]
* wnt7aa (131549706): wingless-type MMTV integration site family, member 7Aa isoform X1 [K00572]
* wnt8b (131552276): protein Wnt-8b [K00714]
* wnt8a (131553296): protein Wnt-8a ORF1 isoform X1 [K00714]
* 131553298: protein Wnt-8a ORF2 [K00714]
* wnt9b (131535880): protein Wnt-9b [K01064]
* wnt9a (131551148): protein Wnt-9a [K01064]
* wnt10b (131531807): protein Wnt-10b [K01357]
* wnt10a (131546944): protein Wnt-10a [K01357]
* wnt11f2 (131540996): protein Wnt-11 [K01384]
* wnt11 (131548259): protein Wnt-11 [K01384]
* apc (131547886): adenomatous polyposis coli protein isoform X1 [K02085]
* apc2 (131549808): adenomatous polyposis coli protein 2 isoform X1 [K02085]
* ctnnb1 (131521430): catenin beta-1 isoform X1 [K02105]
* 131525681: catenin beta-1-like [K02105]
* axin1 (131536425): axin 1 [K02157]
* fzd2 (131538064): frizzled-2 [K02235]
* fzd3b (131523487): frizzled-3b isoform X1 [K02329]
* fzd3a (131526729): frizzled-3a isoform X1 [K02329]
* 131524350: segment polarity protein dishevelled homolog DVL-3 [K02353]
* dvl3a (131530862): LOW QUALITY PROTEIN: segment polarity protein dishevelled homolog DVL-3a [K02353]
* dvl1a (131531535): segment polarity protein dishevelled homolog DVL-1 isoform X1 [K02353]
* dvl2 (131543251): segment polarity protein dishevelled homolog DVL-2 [K02353]
* dvl1b (131549552): segment polarity protein dishevelled homolog DVL-1b [K02353]
* fzd4 (131520488): LOW QUALITY PROTEIN: frizzled-4 [K02354]
* fzd8b (131529092): frizzled-8b [K02375]
* fzd8a (131533661): frizzled-8a [K02375]
* fzd5 (131546902): frizzled-5 [K02375]
* fzd6 (131521478): LOW QUALITY PROTEIN: frizzled-6 [K02376]
* fzd1 (131522572): frizzled-1 [K02432]
* fzd7b (131542166): frizzled-7b [K02432]
* fzd7a (131546907): frizzled-7a [K02432]
* nfkb1 (131553086): LOW QUALITY PROTEIN: nuclear factor NF-kappa-B p105 subunit [K02580]
* tcf7 (131528515): transcription factor 7 [K02620]
* hrasa (131534047): HRas proto-oncogene, GTPase a [K02833]
* hrasb (131543828): HRas proto-oncogene, GTPase b [K02833]
* fzd9b (131523887): LOW QUALITY PROTEIN: frizzled-9b [K02842]
* fzd9a (131540941): frizzled-9 [K02842]
* fzd10 (131545728): frizzled-10 [K02842]
* lrp5 (131534186): LOW QUALITY PROTEIN: low-density lipoprotein receptor-related protein 5 [K03068]
* lrp6 (131538355): low-density lipoprotein receptor-related protein 6 [K03068]
* gsk3ba (131547336): glycogen synthase kinase-3 beta isoform X1 [K03083; EC 2.7.11.26]
* gsk3bb (131547844): glycogen synthase kinase 3 beta, genome duplicate b [K03083; EC 2.7.11.26]
* wnt1 (131531808): protein Wnt-1 [K03209]
* egfra (131523087): epidermal growth factor receptor isoform X1 [K04361; EC 2.7.10.1]
* 131533491: epidermal growth factor receptor-like [K04361; EC 2.7.10.1]
* fgfr1a (131545319): fibroblast growth factor receptor 1-A isoform X1 [K04362; EC 2.7.10.1]
* fgfr1b (131548345): fibroblast growth factor receptor 1b [K04362; EC 2.7.10.1]
* pdgfra (131527390): platelet-derived growth factor receptor alpha [K04363; EC 2.7.10.1]
* raf1a (131531944): raf-1 proto-oncogene, serine/threonine kinase a isoform X1 [K04366; EC 2.7.11.1]
* raf1b (131549244): RAF proto-oncogene serine/threonine-protein kinase isoform X1 [K04366; EC 2.7.11.1]
* map2k1 (131524475): dual specificity mitogen-activated protein kinase kinase 1 [K04368; EC 2.7.12.2]
* map2k2a (131530277): dual specificity mitogen-activated protein kinase kinase 2a [K04369; EC 2.7.12.2]
* map2k2b (131552281): dual specificity mitogen-activated protein kinase kinase 2b [K04369; EC 2.7.12.2]
* mapk3 (131536056): mitogen-activated protein kinase 3 [K04371; EC 2.7.11.24]
* mapk1 (131540661): mitogen-activated protein kinase 1 [K04371; EC 2.7.11.24]
* axin2 (131538003): axin-2 [K04385]
* 131520971: ras-related C3 botulinum toxin substrate 1-like [K04392]
* rac1b (131536680): ras-related C3 botulinum toxin substrate 1b [K04392]
* rac1a (131551015): ras-related C3 botulinum toxin substrate 1 [K04392]
* cdc42l (131521510): cell division cycle 42, like [K04393]
* cdc42l2 (131531530): cell division cycle 42 like 2 [K04393]
* cdc42 (131549282): cell division control protein 42 homolog isoform X1 [K04393]
* stk3 (131526345): serine/threonine-protein kinase 3 [K04412]
* taok1b (131529522): serine/threonine-protein kinase TAO1-B [K04429; EC 2.7.11.1]
* taok2a (131536221): serine/threonine-protein kinase TAO2 isoform X1 [K04429; EC 2.7.11.1]
* taok3b (131540871): serine/threonine-protein kinase TAO3 [K04429; EC 2.7.11.1]
* taok3a (131541609): serine/threonine-protein kinase TAO3 [K04429; EC 2.7.11.1]
* taok2b (131550741): serine/threonine-protein kinase TAO2 [K04429; EC 2.7.11.1]
* taok1a (131554183): serine/threonine-protein kinase TAO1 [K04429; EC 2.7.11.1]
* mapk9 (131528511): mitogen-activated protein kinase 9 isoform X1 [K04440; EC 2.7.11.24]
* mapk10 (131528658): mitogen-activated protein kinase 10 isoform X1 [K04440; EC 2.7.11.24]
* mapk8b (131550853): mitogen-activated protein kinase 8 isoform X1 [K04440; EC 2.7.11.24]
* mapk8a (131552218): mitogen-activated protein kinase 8 isoform X1 [K04440; EC 2.7.11.24]
* mapk12a (131524817): mitogen-activated protein kinase 12 isoform X1 [K04441; EC 2.7.11.24]
* zgc:171775 (131532537): STKc_p38 domain-containing protein isoform X1 [K04441; EC 2.7.11.24]
* mapk12b (131539074): mitogen-activated protein kinase 12b [K04441; EC 2.7.11.24]
* mapk11 (131539076): mitogen-activated protein kinase 11 [K04441; EC 2.7.11.24]
* mapk13 (131545795): mitogen-activated protein kinase 13 isoform X1 [K04441; EC 2.7.11.24]
* mapk14a (131546272): mitogen-activated protein kinase 14A isoform X1 [K04441; EC 2.7.11.24]
* mapk14b (131549668): mitogen-activated protein kinase 14B isoform X1 [K04441; EC 2.7.11.24]
* chuk (131552635): inhibitor of nuclear factor kappa-B kinase subunit alpha [K04467; EC 2.7.11.10]
* tcf7l1b (131545540): transcription factor 7-like 1 [K04490]
* tcf7l1a (131548395): transcription factor 7-like 1 [K04490]
* tcf7l2 (131550611): transcription factor 7-like 2 [K04491]
* lef1 (131549781): lymphoid enhancer-binding factor 1 [K04492]
* crebbpa (131529839): CREB-binding protein isoform X1 [K04498; EC 2.3.1.48]
* 131535882: CREB-binding protein-like isoform X1 [K04498; EC 2.3.1.48]
* ep300b (131537503): histone acetyltransferase p300 isoform X1 [K04498; EC 2.3.1.48]
* 131545307: LOW QUALITY PROTEIN: CREB-binding protein-like [K04498; EC 2.3.1.48]
* ep300a (131551344): histone acetyltransferase p300 isoform X1 [K04498; EC 2.3.1.48]
* psen1 (131522752): presenilin-1 [K04505; EC 3.4.23.-]
* vangl2 (131544627): vang-like [K04510]
* vangl1 (131547333): vang-like [K04510]
* 131550413: vang-like [K04510]
* prickle1a (131534826): prickle [K04511]
* prickle1b (131539701): prickle [K04511]
* prickle3 (131545473): prickle [K04511]
* prickle2a (131548099): prickle [K04511]
* prickle2b (131549333): prickle [K04511]
* daam2 (131522872): disheveled-associated activator of morphogenesis 2 isoform X1 [K04512]
* daam1a (131522977): disheveled-associated activator of morphogenesis 1 isoform X1 [K04512]
* daam1b (131526882): disheveled-associated activator of morphogenesis 1b isoform X1 [K04512]
* 131530114: rho-related GTP-binding protein RhoA-D-like [K04513]
* rhoac (131531628): rho-related GTP-binding protein RhoA-C [K04513]
* rhoca (131542024): ras homolog family member Ca [K04513]
* rhocb (131545414): rho-related GTP-binding protein RhoA-D isoform X1 [K04513]
* rhoab (131545415): rho-related GTP-binding protein RhoA-B [K04513]
* rhoaa (131545538): rho-related GTP-binding protein RhoA-A [K04513]
* rock1 (131525651): rho-associated protein kinase 1 isoform X1 [K04514; EC 2.7.11.39]
* psen2 (131544514): presenilin-2 [K04522; EC 3.4.23.-]
* celsr1b (131534817): cadherin EGF LAG seven-pass G-type receptor 1 [K04600]
* celsr1a (131539288): cadherin EGF LAG seven-pass G-type receptor 1 isoform X1 [K04600]
* celsr2 (131529960): cadherin EGF LAG seven-pass G-type receptor 2 [K04601]
* celsr3 (131545384): LOW QUALITY PROTEIN: cadherin EGF LAG seven-pass G-type receptor 3 [K04602]
* nfkbiab (131523729): nuclear factor of kappa light polypeptide gene enhancer in B-cells inhibitor, alpha b [K04734]
* nfkbiaa (131527013): nuclear factor of kappa light polypeptide gene enhancer in B-cells inhibitor, alpha a [K04734]
* rela (131543637): transcription factor p65 [K04735]
* scn12aa (131525512): sodium channel, voltage gated, type XII, alpha a [K04838]
* scn5lab (131533204): sodium channel, voltage gated, type V-like, alpha b [K04838]
* scn1ba (131522284): sodium channel, voltage-gated, type I, beta a isoform X1 [K04845]
* si:ch211-225p5.8 (131522387): sodium channel subunit beta-1 [K04845]
* scn1bb (131525667): sodium channel, voltage-gated, type I, beta b [K04845]
* scn2b (131520895): sodium channel subunit beta-2 [K04846]
* scn3b (131554119): sodium channel subunit beta-3 isoform X1 [K04847]
* scn4ba (131520407): sodium channel, voltage-gated, type IV, beta a [K04848]
* scn4bb (131541631): sodium channel, voltage-gated, type IV, beta b [K04848]
* erbb2 (131550671): receptor tyrosine-protein kinase erbB-2 [K05083; EC 2.7.10.1]
* igf1ra (131524230): insulin-like growth factor 1a receptor isoform X1 [K05087; EC 2.7.10.1]
* igf1rb (131543547): insulin-like growth factor 1b receptor isoform X1 [K05087; EC 2.7.10.1]
* pdgfrb (131553121): platelet-derived growth factor receptor beta isoform X1 [K05089; EC 2.7.10.1]
* flt4 (131553902): vascular endothelial growth factor receptor 3 isoform X1 [K05097; EC 2.7.10.1]
* kdr (131527360): vascular endothelial growth factor receptor 2 isoform X1 [K05098; EC 2.7.10.1]
* met (131533942): hepatocyte growth factor receptor isoform X1 [K05099; EC 2.7.10.1]
* ryk (131542007): tyrosine-protein kinase RYK isoform X1 [K05128; EC 2.7.10.1]
* gabra1 (131528579): gamma-aminobutyric acid receptor subunit alpha-1 isoform X1 [K05175]
* gabra6b (131528580): gamma-aminobutyric acid receptor subunit alpha-4 [K05175]
* gabra3 (131529342): gamma-aminobutyric acid receptor subunit alpha-3 [K05175]
* gabra5 (131542659): gamma-aminobutyric acid receptor subunit alpha-5 [K05175]
* gabra2a (131552630): gamma-aminobutyric acid receptor subunit alpha-2 [K05175]
* gabra6a (131553267): gamma-aminobutyric acid receptor subunit alpha-6a [K05175]
* gabra4 (131553527): gamma-aminobutyric acid receptor subunit alpha-4 [K05175]
* 131553528: gamma-aminobutyric acid receptor subunit alpha-2 isoform X1 [K05175]
* 131529262: gamma-aminobutyric acid receptor subunit beta-2 isoform X1 [K05181]
* gabrb3 (131542658): gamma-aminobutyric acid receptor subunit beta-3 isoform X1 [K05181]
* gabrb1 (131551950): gamma-aminobutyric acid receptor subunit beta-1 isoform X1 [K05181]
* gabrb2a (131553266): gamma-aminobutyric acid receptor subunit beta-2a isoform X1 [K05181]
* gabrd (131545329): gamma-aminobutyric acid receptor subunit delta isoform X1 [K05184]
* gabrg2 (131529400): gamma-aminobutyric acid receptor subunit gamma-2 isoform X1 [K05186]
* 131543086: LOW QUALITY PROTEIN: gamma-aminobutyric acid receptor subunit gamma-3 [K05186]
* gabrg1 (131551952): gamma-aminobutyric acid receptor subunit gamma-1 [K05186]
* gabrz (131551622): gamma-aminobutyric acid type A receptor subunit zeta isoform X1 [K05189]
* gabrzb (131552825): gamma-aminobutyric acid receptor subunit pi [K05189]
* gabrp (131553966): gamma-aminobutyric acid receptor subunit pi [K05189]
* 131523194: gamma-aminobutyric acid receptor subunit rho-1 [K05190]
* gabrr2a (131523800): gamma-aminobutyric acid receptor subunit rho-2a [K05190]
* gabrr2b (131527063): gamma-aminobutyric acid receptor subunit rho-2 [K05190]
* gabrr1 (131527126): gamma-aminobutyric acid receptor subunit rho-1 [K05190]
* 131533158: gamma-aminobutyric acid receptor subunit rho-3 [K05190]
* gabrr3a (131548288): gamma-aminobutyric acid receptor subunit rho-3a [K05190]
* gabrb4 (131529505): gamma-aminobutyric acid receptor subunit beta-4 isoform X1 [K05192]
* rerea (131532612): arginine-glutamic acid dipeptide repeats protein [K05628]
* rereb (131542106): arginine-glutamic acid dipeptide repeats protein [K05628]
* 131544940: B-cadherin-like isoform X1 [K05689]
* 131544941: B-cadherin-like [K05689]
* ctnnd1 (131548045): catenin (cadherin-associated protein), delta 1 [K05690]
* ctnna2 (131548613): catenin alpha-2 isoform X1 [K05691]
* ctnna1 (131552957): catenin alpha-1 [K05691]
* actb2 (131537017): actin, cytoplasmic 2 [K05692]
* actb1 (131549288): actin, cytoplasmic 1 [K05692]
* actn1 (131552022): alpha-actinin-1 isoform X1 [K05699]
* actn4 (131554103): alpha-actinin-4 isoform X1 [K05699]
* vclb (131550872): vinculin b [K05700]
* vcla (131551778): vinculin a isoform X1 [K05700]
* tjp1b (131534569): tight junction protein ZO-1 isoform X1 [K05701]
* tjp1a (131544090): tight junction protein ZO-1 isoform X1 [K05701]
* afdna (131526872): afadin [K05702]
* ptk2ab (131521265): focal adhesion kinase 1 isoform X1 [K05725; EC 2.7.10.2]
* ptk2aa (131525327): protein tyrosine kinase 2aa isoform X1 [K05725; EC 2.7.10.2]
* vav2 (131528302): guanine nucleotide exchange factor VAV2 isoform X1 [K05730]
* vav3b (131529433): guanine nucleotide exchange factor VAV3b isoform X1 [K05730]
* vav3a (131533049): guanine nucleotide exchange factor VAV3 isoform X1 [K05730]
* 131536490: proto-oncogene vav-like isoform X1 [K05730]
* arhgap35a (131520746): rho GTPase-activating protein 35 [K05732]
* arhgap35b (131540741): rho GTPase-activating protein 35 [K05732]
* enah (131527410): enabled [K05746]
* cyfip1 (131541963): cytoplasmic FMR1 interacting protein [K05749]
* cyfip2 (131553567): cytoplasmic FMR1 interacting protein [K05749]
* nckap1 (131546700): NCK-associated protein 1 [K05750]
* nckap1l (131549581): NCK-associated protein 1 [K05750]
* abi2b (131542259): abl interactor 2 [K05751]
* abi2a (131546838): abl interactor 2 [K05751]
* brk1 (131549097): chromosome 3 open reading frame 10 [K05752]
* wasf1 (131526898): actin-binding protein WASF1 isoform X1 [K05753]
* arpc5b (131526690): actin-related protein 2/3 complex subunit 5b [K05754]
* arpc5a (131533296): actin-related protein 2/3 complex subunit 5a [K05754]
* arpc5lb (131540885): actin related protein 2/3 complex, subunit 5-like, b isoform X1 [K05754]
* arpc4 (131542135): actin-related protein 2/3 complex subunit 4 isoform X1 [K05755]
* arpc4l (131549077): actin related protein 2/3 complex, subunit 4, like isoform X1 [K05755]
* arpc3 (131528916): actin-related protein 2/3 complex subunit 3 [K05756]
* arpc1a (131536755): actin-related protein 2/3 complex subunit 1A [K05757]
* arpc1b (131536756): actin-related protein 2/3 complex subunit 1B [K05757]
* zgc:86896 (131537776): actin-related protein 2/3 complex subunit 1A [K05757]
* arpc2 (131546910): actin-related protein 2/3 complex subunit 2 [K05758]
* ptk2ba (131522807): protein-tyrosine kinase 2-beta isoform X1 [K05871; EC 2.7.10.2]
* ptk2bb (131526926): protein tyrosine kinase 2 beta, b [K05871; EC 2.7.10.2]
* pals1a (131523237): MAGUK p55 subfamily member 5 [K06091]
* si:dkey-92j12.5 (131535817): multiple PDZ domain protein [K06095]
* 131543702: multiple PDZ domain protein [K06095]
* amotl2b (131520807): angiomotin like [K06104]
* amotl2a (131542670): angiomotin like [K06104]
* psenen (131520430): presenilin enhancer 2 [K06170]
* ncstn (131532463): nicastrin [K06171]
* aph1b (131543957): gamma-secretase subunit APH-1 [K06172]
* zgc:114200 (131548626): gamma-secretase subunit APH-1 [K06172]
* ppp1cb (131523354): serine/threonine-protein phosphatase PP1-beta catalytic subunit [K06269; EC 3.1.3.16]
* ppp1caa (131537308): protein phosphatase 1, catalytic subunit, alpha isozyme a [K06269; EC 3.1.3.16]
* ppp1cc (131541330): serine/threonine-protein phosphatase PP1-gamma catalytic subunit A [K06269; EC 3.1.3.16]
* 131543468: serine/threonine-protein phosphatase PP1-beta catalytic subunit [K06269; EC 3.1.3.16]
* ppp1cab (131551297): protein phosphatase 1, catalytic subunit, alpha isozyme b [K06269; EC 3.1.3.16]
* vaspb (131524348): vasodilator-stimulated phosphoprotein isoform X1 [K06274]
* vaspa (131548208): vasodilator stimulated phosphoprotein a [K06274]
* cdh5 (131544773): cadherin-5 [K06533]
* ywhae2 (131544362): 14-3-3 protein epsilon [K06630]
* ywhae1 (131554392): 14-3-3 protein epsilon [K06630]
* mob1bb (131528172): MOB kinase activator 1 [K06685]
* mob1a (131540559): MOB kinase activator 1 [K06685]
* mob1ba (131541629): MOB kinase activator 1 [K06685]
* si:ch1073-396h14.1 (131529654): disintegrin and metalloproteinase domain-containing protein 10 isoform X1 [K06704; EC 3.4.24.81]
* 131534697: disintegrin and metalloproteinase domain-containing protein 10-like [K06704; EC 3.4.24.81]
* adam10a (131544062): disintegrin and metalloproteinase domain-containing protein 10 isoform X1 [K06704; EC 3.4.24.81]
* cdh2 (131526687): cadherin-2 [K06736]
* 131552566: cadherin-2-like isoform X1 [K06736]
* cdh4 (131549234): cadherin 4, type 1, R-cadherin [K06797]
* cdh7a (131530971): cadherin 7, type 2 [K06799]
* 131551370: cadherin 10, type 2, T2-cadherin [K06802]
* cdh10a (131553805): cadherin 10, type 2, T2-cadherin [K06802]
* cdh11 (131543424): cadherin 11, type 2, OB-cadherin [K06803]
* cdh12b (131551061): cadherin 12, type 2, N-cadherin 2 [K06804]
* cdh12a (131553766): cadherin 12, type 2, N-cadherin 2 [K06804]
* 131551374: cadherin 18, type 2 [K06805]
* cdh13 (131524336): cadherin-13 isoform X1 [K06808]
* cdh15 (131544942): cadherin 15, M-cadherin [K06809]
* cdh16 (131545031): cadherin 16, KSP-cadherin [K06810]
* cdh17 (131521255): cadherin 17, LI cadherin [K06811]
* 131542803: cadherin 22 [K06812]
* cdh23 (131552013): cadherin 23 [K06813]
* ikbkb (131545292): inhibitor of nuclear factor kappa-B kinase subunit beta [K07209; EC 2.7.11.10]
* ikbkg (131532646): NF-kappa-B essential modulator isoform X1 [K07210]
* dsg2l (131523520): desmoglein-2-like protein [K07597]
* 131527705: desmoglein 2 [K07597]
* dsc2l (131527648): desmocollin 2-like protein [K07601]
* 131525333: keratin, type I cytoskeletal 13-like [K07604]
* 131525334: keratin, type I cytoskeletal 13-like [K07604]
* 131525336: keratin, type I cytoskeletal 13-like [K07604]
* krt1-19d (131525951): keratin, type I cytoskeletal 13 [K07604]
* krt1-19e (131525953): LOW QUALITY PROTEIN: keratin type 1 c19e [K07604]
* 131530323: keratin, type I cytoskeletal 19-like [K07604]
* krt18a.1 (131531543): keratin, type I cytoskeletal 18 [K07604]
* krt18a.2 (131531544): keratin, type I cytoskeletal 18 [K07604]
* krt1-c5 (131540427): keratin, type 1, gene c5 [K07604]
* krt18b (131542938): keratin, type I cytoskeletal 18b [K07604]
* si:ch211-243g18.2 (131547707): keratin, type I cytoskeletal 18 [K07604]
* krt15 (131549219): keratin, type I cytoskeletal 15 [K07604]
* krt98 (131549220): keratin 98 isoform X1 [K07604]
* 131549232: keratin, type I cytoskeletal 19-like [K07604]
* 131549276: keratin, type I cytoskeletal 16-like [K07604]
* 131549497: keratin, type I cytoskeletal 15-like [K07604]
* 131549696: keratin, type I cytoskeletal 13-like [K07604]
* krt95 (131549734): keratin 95 isoform X1 [K07604]
* 131549786: LOW QUALITY PROTEIN: keratin, type I cytoskeletal 13-like [K07604]
* 131549834: keratin, type I cytoskeletal 19-like isoform X1 [K07604]
* krt99 (131549896): keratin 99 [K07604]
* si:dkey-222f2.1 (131529794): keratin, type II cytoskeletal 8 isoform X1 [K07605]
* krt8 (131531542): keratin, type II cytoskeletal 8 [K07605]
* krt5 (131532536): keratin, type II cytoskeletal 5 [K07605]
* zgc:158846 (131542342): keratin, type II cytoskeletal 8 [K07605]
* krt4 (131542703): keratin, type II cytoskeletal 4 [K07605]
* viml (131526641): vimentin like [K07606]
* vimr1 (131528428): vimentin isoform X1 [K07606]
* vim (131533035): vimentin [K07606]
* ngs (131539011): notochord granular surface [K07610]
* desmb (131542236): desmin b [K07610]
* desma (131546639): desmin a isoform X1 [K07610]
* kras (131534236): GTPase KRas isoform X1 [K07827]
* zgc:55558 (131536821): GTPase KRas isoform X1 [K07827]
* nras (131545807): GTPase NRas [K07828]
* rras (131537712): ras-related protein R-Ras [K07830]
* rras2 (131543257): ras-related protein R-Ras2 isoform X1 [K07830]
* mrasb (131530324): ras-related protein M-Ras [K07831]
* mrasa (131547327): ras-related protein M-Ras isoform X1 [K07831]
* rac2 (131536939): ras-related C3 botulinum toxin substrate 2 [K07860]
* rac3a (131537430): ras-related C3 botulinum toxin substrate 3a [K07861]
* rac3b (131551082): ras-related C3 botulinum toxin substrate 3b [K07861]
* lats1 (131527231): LOW QUALITY PROTEIN: serine/threonine-protein kinase LATS1 [K08791; EC 2.7.11.1]
* lats2 (131547076): serine/threonine-protein kinase LATS2 [K08791; EC 2.7.11.1]
* csnk1a1 (131552980): casein kinase I isoform X1 [K08957; EC 2.7.11.1]
* tead3a (131532001): transcriptional enhancer factor [K09448]
* 131534201: transcriptional enhancer factor [K09448]
* tead1a (131534929): transcriptional enhancer factor [K09448]
* tead3b (131542149): transcriptional enhancer factor [K09448]
* tead1b (131543710): transcriptional enhancer factor [K09448]
* jupb (131525568): junction plakoglobin isoform X1 [K10056]
* jupa (131549894): junction plakoglobin a isoform X1 [K10056]
* myo1eb (131522376): myosin IEb [K10356]
* myo1g (131525587): LOW QUALITY PROTEIN: unconventional myosin-Ig [K10356]
* myo1ca (131540858): unconventional myosin-Ic isoform X1 [K10356]
* myo1hb (131540861): unconventional myosin-Ih isoform X1 [K10356]
* myo1ha (131541305): unconventional myosin-Ih isoform X1 [K10356]
* myo1ea (131543426): unconventional myosin-Ie isoform X1 [K10356]
* myo1f (131546173): unconventional myosin-If [K10356]
* myo1b (131546766): unconventional myosin-Ib isoform X1 [K10356]
* myo1d (131550619): unconventional myosin-Id [K10356]
* myo1cb (131554423): myosin Ic, paralog b isoform X1 [K10356]
* myo7aa (131524736): myosin VIIAa [K10359]
* myo7ab (131528744): unconventional myosin-VIIa isoform X1 [K10359]
* 131523431: formin isoform X1 [K10367]
* fmn1 (131527620): formin [K10367]
* dspa (131523054): desmoplakin-A isoform X1 [K10381]
* dspb (131527125): desmoplakin-B [K10381]
* pkp1a (131531924): plakophilin-1 isoform X1 [K10387]
* pkp1b (131542173): plakophilin-1 [K10387]
* pkp2 (131539586): LOW QUALITY PROTEIN: plakophilin-2 [K12642]
* erbin (131548690): erbb2-interacting protein [K12796]
* ppp1r1b (131525392): protein phosphatase 1 regulatory subunit 1B [K15494]
* ywhabl (131521856): 14-3-3 protein beta/theta/zeta [K16197]
* ywhaqb (131523342): 14-3-3 protein beta/theta/zeta [K16197]
* ywhaz (131525703): 14-3-3 protein beta/theta/zeta [K16197]
* ywhaqa (131527142): 14-3-3 protein beta/theta/zeta [K16197]
* ywhaba (131542554): 14-3-3 protein beta/theta/zeta [K16197]
* ywhabb (131545990): 14-3-3 protein beta/theta/zeta [K16197]
* ywhag2 (131520812): 14-3-3 protein gamma/eta [K16198]
* ywhag1 (131541511): 14-3-3 protein gamma/eta [K16198]
* ywhah (131547774): 14-3-3 protein gamma/eta [K16198]
* 131548764: protocadherin alpha-C2-like isoform X1 [K16493]
* 131553663: protocadherin alpha-C2-like isoform X1 [K16493]
* 131542233: protocadherin delta 1 [K16498]
* pcdh7a (131544260): protocadherin delta 1 [K16498]
* pcdh7b (131544552): protocadherin delta 1 [K16498]
* pcdh1a (131548560): protocadherin delta 1 [K16498]
* pcdh20 (131549793): protocadherin delta 1 [K16498]
* pcdh1b (131552984): protocadherin delta 1 [K16498]
* pcdh11 (131553456): protocadherin delta 1 [K16498]
* pcdh20l (131553955): protocadherin delta 1 [K16498]
* pcdh10a (131539704): protocadherin 12/17/18, delta 2 [K16499]
* 131545170: protocadherin 12/17/18, delta 2 [K16499]
* pcdh8.2 (131547543): protocadherin 12/17/18, delta 2 [K16499]
* pcdh8.1 (131547577): protocadherin 12/17/18, delta 2 [K16499]
* 131547775: protocadherin 12/17/18, delta 2 [K16499]
* pcdh17 (131548944): protocadherin 12/17/18, delta 2 [K16499]
* pcdh18a (131550581): protocadherin 12/17/18, delta 2 [K16499]
* si:ch73-233f7.1 (131552849): protocadherin 12/17/18, delta 2 [K16499]
* pcdh18b (131553384): protocadherin 12/17/18, delta 2 [K16499]
* pcdh19 (131553619): protocadherin 12/17/18, delta 2 [K16499, K28837]
* pcdh10b (131553832): protocadherin 12/17/18, delta 2 [K16499]
* pcdh12 (131553881): protocadherin 12/17/18, delta 2 [K16499]
* pcdh15b (131551330): protocadherin-15 [K16500]
* pcdh15a (131552406): protocadherin-15 [K16500]
* fat3a (131520853): protocadherin Fat 1/3 [K16506]
* fat1a (131534302): protocadherin Fat 1/3 [K16506]
* 131547898: protocadherin Fat 1/3 [K16506]
* fat2 (131553332): protocadherin Fat 1/3 [K16506]
* fat1b (131553848): protocadherin Fat 1/3 [K16506]
* dchs1a (131520264): protocadherin-16/23 [K16507]
* dchs2 (131542255): protocadherin-16/23 [K16507]
* dchs1b (131548255): protocadherin-16/23 [K16507]
* fat4 (131553260): protocadherin Fat 4 [K16669]
* 131554036: protocadherin Fat 4 [K16669]
* limd1a (131522059): LIM domain-containing protein 1 isoform X1 [K16682]
* wtip (131524803): Wilms tumor protein 1-interacting protein homolog [K16682]
* ajuba (131544295): LIM domain-containing protein ajuba isoform X1 [K16682]
* nf2b (131528325): NF2, moesin-ezrin-radixin like (MERLIN) tumor suppressor b isoform X1 [K16684]
* nf2a (131540916): NF2, moesin-ezrin-radixin like (MERLIN) tumor suppressor a isoform X1 [K16684]
* wwc1 (131529332): protein KIBRA [K16685]
* sav1 (131552782): scaffold protein salvador [K16686]
* yap1 (131524136): transcriptional coactivator YAP1 [K16687]
* wwtr1 (131530140): WW domain-containing transcription regulator protein 1 [K16820]
* zgc:101810 (131544818): actin-related protein 2-B [K17260]
* actr2a (131549542): actin-related protein 2-A [K17260]
* actr2b (131551788): actin-related protein 2-B [K17260]
* rock2b (131526545): rho-associated protein kinase 2b isoform X1 [K17388; EC 2.7.11.39]
* rock2a (131552115): rho-associated protein kinase 2 isoform X1 [K17388; EC 2.7.11.39]
* actr3b (131533278): actin-related protein 3B isoform X1 [K18584]
* actr3 (131547322): actin-related protein 3 [K18584]
* shoc2 (131530354): leucine-rich repeat protein SHOC2 [K19613]
* ankrd6a (131523582): ankyrin repeat domain-containing protein 6 isoform X1 [K21435]
* ankrd6b (131527351): ankyrin repeat domain-containing protein 6b [K21435]
* ush1c (131533857): harmonin [K21877]
* ush1ga (131536634): Usher syndrome type-1G protein [K21878]
* ush1gb (131550881): Usher syndrome type-1G protein [K21878]
* tmc4 (131522398): transmembrane channel-like protein 7 [K21988]
* 131536674: transmembrane channel-like protein 7 isoform X1 [K21988]
* 131541704: transmembrane channel-like protein 2-B [K21988]
* 131545001: transmembrane channel-like protein 3 isoform X1 [K21988]
* tmc6b (131549372): transmembrane channel-like protein 6b [K21988]
* cdh26.1 (131531512): cadherin 26 [K22658]
* lima1a (131531495): LIM domain and actin-binding protein 1a [K23026]
* lima1b (131549888): LIM domain and actin-binding protein 1 isoform X1 [K23026]
* evla (131523112): Ena/VASP-like protein [K23487]
* evlb (131526956): Ena/VASP-like protein [K23487]
* ctnnd2b (131526010): catenin delta-2 [K23491]
* ctnnd2a (131533055): catenin delta-2 [K23491]
* cib2 (131534224): calcium and integrin-binding protein 2 [K23837]
* lhfpl3 (131539264): LHFPL tetraspan subfamily member protein [K23893]
* lhfpl2b (131540995): LHFPL tetraspan subfamily member protein [K23893]
* lhfpl4a (131542573): LHFPL tetraspan subfamily member protein [K23893]
* lhfpl4b (131545254): LHFPL tetraspan subfamily member protein [K23893]
* lhfpl5b (131546276): LHFPL tetraspan subfamily member protein [K23893]
* lhfpl6 (131548359): LHFPL tetraspan subfamily member protein [K23893]
* lhfpl5a (131549680): LHFPL tetraspan subfamily member protein [K23893]
* 131554400: LHFPL tetraspan subfamily member protein [K23893]
* tmie (131525526): transmembrane inner ear expressed protein [K23907]
* pkp3a (131534824): plakophilin 3 [K28841]
* pkp3b (131544280): plakophilin 3 [K28841]
